Organism: Desulfobaculum xiamenense. Proteins placed by automatic annotation (unreviewed entries).

Sub-pathway: chorismate from D-erythrose 4-phosphate and phosphoenolpyruvate
Step 3 of 7: 3-dehydroquinate dehydratase (EC 4.2.1.10). Genes: aroQ (GGQ74_000469, A0A846QQ65)
  3-dehydroquinate = 3-dehydroshikimate + H2O [RHEA:21096]
Step 4 of 7: shikimate dehydrogenase (NADP(+)) (EC 1.1.1.25). Genes: aroE (GGQ74_001643, A0A846QLR7)
  shikimate + NADP(+) = 3-dehydroshikimate + NADPH + H(+) [RHEA:17737]
Step 5 of 7: shikimate kinase (EC 2.7.1.71). Genes: aroK (GGQ74_001421, A0A846QHV4), aroK (GGQ74_001914, A0A846QJB2)
  shikimate + ATP = 3-phosphoshikimate + ADP + H(+) [RHEA:13121]
Step 6 of 7: 3-phosphoshikimate 1-carboxyvinyltransferase (EC 2.5.1.19). Genes: aroA (GGQ74_001934, A0A846QJD6)
  3-phosphoshikimate + phosphoenolpyruvate = 5-O-(1-carboxyvinyl)-3-phosphoshikimate + phosphate [RHEA:21256]
Step 7 of 7: chorismate synthase (EC 4.2.3.5). Genes: aroC (GGQ74_001952, A0A846QUF9)
  5-O-(1-carboxyvinyl)-3-phosphoshikimate = chorismate + phosphate [RHEA:21020]

Pathway: chorismate biosynthesis (metabolic intermediate biosynthesis) in Desulfobaculum xiamenense.
